Pathway: Styrene degradation - Humibacter sp. BT305
KEGG pathway hum00643
Organism: Humibacter sp. BT305 (Prokaryotes > Bacteria > Actinomycetota > Humibacter)
Projected from a reference pathway through KEGG orthologs, so not all of it need apply to this organism.
Class: Metabolism > Xenobiotics biodegradation and metabolism

[Reactions]
Acrylamide => Acrylic acid. Acrylic acid + Ammonia <=> Acrylamide + H2O (R05551, EC 3.5.1.4). Catalysed by amidase: DVJ78_06440, DVJ78_10445, DVJ78_02855, DVJ78_09105, DVJ78_00515, DVJ78_05725.
3-Vinylcatechol => 2-Hydroxy-6-oxoocta-2,4,7-trienoate. 3-Vinylcatechol + Oxygen <=> 2-Hydroxy-6-oxoocta-2,4,7-trienoate (R05404, EC 1.13.11.2). Catalysed by catechol 2,3-dioxygenase: DVJ78_05810.
2-Phenylacetamide => Phenylacetic acid. 2-Phenylacetamide + H2O <=> Phenylacetic acid + Ammonia (R02540, EC 3.5.1.4). Catalysed by amidase: DVJ78_06440, DVJ78_10445, DVJ78_02855, DVJ78_09105, DVJ78_00515, DVJ78_05725.
